# Citrate cycle (TCA cycle) - Maniola jurtina (meadow brown)
KEGG pathway mju00020
Organism: Maniola jurtina (meadow brown) (Eukaryotes > Animals > Insects > Lepidoptera)
The steps and any description are KEGG's general ones. This genome's genes are matched to them by orthology.
Class: Metabolism > Carbohydrate metabolism

The citrate cycle (TCA cycle, Krebs cycle) is an important aerobic pathway for the final steps of the oxidation of carbohydrates and fatty acids. The cycle starts with acetyl-CoA, the activated form of acetate, derived from glycolysis and pyruvate oxidation for carbohydrates and from beta oxidation of fatty acids. The two-carbon acetyl group in acetyl-CoA is transferred to the four-carbon compound of oxaloacetate to form the six-carbon compound of citrate. In a series of reactions two carbons in citrate are oxidized to CO2 and the reaction pathway supplies NADH for use in the oxidative phosphorylation and other metabolic processes. The pathway also supplies important precursor metabolites including 2-oxoglutarate. At the end of the cycle the remaining four-carbon part is transformed back to oxaloacetate. According to the genome sequence data, many organisms seem to lack genes for the full cycle, but contain genes for specific segments.

[Citrate cycle (TCA cycle, Krebs cycle) (module M00009, complete in this genome)]
1. Acetyl-CoA + Oxaloacetate <=> Citrate. Citrate + CoA <=> Acetyl-CoA + H2O + Oxaloacetate (R00351, EC 2.3.3.1). Catalysed by citrate synthase: kdn (123880561).
2. Citrate <=> Isocitrate. Citrate <=> cis-Aconitate + H2O (R01325, EC 4.2.1.3). Catalysed by aconitate hydratase: mAcon1 (123872023), 123879478. Then: Isocitrate <=> cis-Aconitate + H2O (R01900, EC 4.2.1.3). Catalysed by aconitate hydratase: mAcon1, 123879478. Alternatively: Citrate <=> Isocitrate (R01324, EC 4.2.1.3). Catalysed by aconitate hydratase: mAcon1, 123879478.
3. Isocitrate => 2-Oxoglutarate. Isocitrate + NADP+ <=> Oxalosuccinate + NADPH + H+ (R01899, EC 1.1.1.42). Catalysed by isocitrate dehydrogenase: 123864311, Idh (123880921). Then: Oxalosuccinate <=> 2-Oxoglutarate + CO2 (R00268, EC 1.1.1.42). Catalysed by isocitrate dehydrogenase: 123864311, Idh. Alternatively: Isocitrate + NADP+ <=> 2-Oxoglutarate + CO2 + NADPH + H+ (R00267, EC 1.1.1.42). Catalysed by isocitrate dehydrogenase: 123864311, Idh. Alternatively: Isocitrate + NAD+ <=> 2-Oxoglutarate + CO2 + NADH + H+ (R00709, EC 1.1.1.41). Catalysed by isocitrate dehydrogenase (NAD+): Idh3g (123870940), Idh3a (123874301), Idh3b (123877648).
4. 2-Oxoglutarate + Enzyme N6-(lipoyl)lysine => [Dihydrolipoyllysine-residue succinyltransferase] S-succinyldihydrolipoyllysine. 2-Oxoglutarate + Thiamin diphosphate <=> 3-Carboxy-1-hydroxypropyl-ThPP + CO2 (R00621, EC 1.2.4.2). Catalysed by 2-oxoglutarate dehydrogenase E1 component: Nc73EF (123866890), 123867434. Then: 3-Carboxy-1-hydroxypropyl-ThPP + Enzyme N6-(lipoyl)lysine <=> [Dihydrolipoyllysine-residue succinyltransferase] S-succinyldihydrolipoyllysine + Thiamin diphosphate (R03316, EC 1.2.4.2). Catalysed by 2-oxoglutarate dehydrogenase E1 component: Nc73EF, 123867434. Alternatively: 2-Oxoglutarate + Enzyme N6-(lipoyl)lysine <=> [Dihydrolipoyllysine-residue succinyltransferase] S-succinyldihydrolipoyllysine + CO2 (R01700, EC 1.2.4.2). Catalysed by 2-oxoglutarate dehydrogenase E1 component: Nc73EF, 123867434.
5. [Dihydrolipoyllysine-residue succinyltransferase] S-succinyldihydrolipoyllysine <=> Succinyl-CoA + Enzyme N6-(dihydrolipoyl)lysine. Succinyl-CoA + Enzyme N6-(dihydrolipoyl)lysine <=> CoA + [Dihydrolipoyllysine-residue succinyltransferase] S-succinyldihydrolipoyllysine (R02570, EC 2.3.1.61). Catalysed by 2-oxoglutarate dehydrogenase E2 component (dihydrolipoamide succinyltransferase): 123874988, 123878880.
6. Enzyme N6-(dihydrolipoyl)lysine <=> Enzyme N6-(lipoyl)lysine. Enzyme N6-(dihydrolipoyl)lysine + NAD+ <=> Enzyme N6-(lipoyl)lysine + NADH + H+ (R07618, EC 1.8.1.4). Catalysed by dihydrolipoyl dehydrogenase: DLDH (123867031).
7. Succinyl-CoA <=> Succinate. GTP + Succinate + CoA <=> GDP + Orthophosphate + Succinyl-CoA (R00432, EC 6.2.1.4). Catalysed by succinyl-CoA synthetase alpha subunit: Scsalpha1 (123876741); succinyl-CoA synthetase beta subunit: ScsbetaG (123864229), ScsbetaA (123864237). Alternatively: ITP + Succinate + CoA <=> IDP + Orthophosphate + Succinyl-CoA (R00727, EC 6.2.1.4). Catalysed by succinyl-CoA synthetase alpha subunit: Scsalpha1; succinyl-CoA synthetase beta subunit: ScsbetaG, ScsbetaA.
8. Succinate <=> Fumarate. Quinone + Succinate <=> Hydroquinone + Fumarate (R02164, EC 1.3.5.1). Catalysed by succinate dehydrogenase (ubiquinone) flavoprotein subunit: SdhA (123874095), 123880348; succinate dehydrogenase (ubiquinone) iron-sulfur subunit: 123877743, 123880659; succinate dehydrogenase (ubiquinone) cytochrome b560 subunit: 123870309, 123880375; succinate dehydrogenase (ubiquinone) membrane anchor subunit: 123869863, SdhD (123874868).
9. Fumarate <=> (S)-Malate. (S)-Malate <=> Fumarate + H2O (R01082, EC 4.2.1.2). Catalysed by fumarate hydratase, class II: 123872902.
10. (S)-Malate <=> Oxaloacetate. (S)-Malate + NAD+ <=> Oxaloacetate + NADH + H+ (R00342, EC 1.1.1.37). Catalysed by malate dehydrogenase: Mdh1 (123869697); malate dehydrogenase: Mdh2 (123870681), 123872344, 123873846.

[Pyruvate oxidation, pyruvate => acetyl-CoA (module M00307, complete in this genome)]
1. Pyruvate + Thiamin diphosphate => 2-(alpha-Hydroxyethyl)thiamine diphosphate. Pyruvate + Thiamin diphosphate <=> 2-(alpha-Hydroxyethyl)thiamine diphosphate + CO2 (R00014, EC 1.2.4.1). Catalysed by pyruvate dehydrogenase E1 component subunit alpha: L(b002) (123876247); pyruvate dehydrogenase E1 component subunit beta: Pdhb (123868688).
2. 2-(alpha-Hydroxyethyl)thiamine diphosphate + Enzyme N6-(lipoyl)lysine <=> [Dihydrolipoyllysine-residue acetyltransferase] S-acetyldihydrolipoyllysine + Thiamin diphosphate (R03270, EC 1.2.4.1). Catalysed by pyruvate dehydrogenase E1 component subunit alpha: L(b002); pyruvate dehydrogenase E1 component subunit beta: Pdhb.
3. [Dihydrolipoyllysine-residue acetyltransferase] S-acetyldihydrolipoyllysine <=> Acetyl-CoA + Enzyme N6-(dihydrolipoyl)lysine. Acetyl-CoA + Enzyme N6-(dihydrolipoyl)lysine <=> CoA + [Dihydrolipoyllysine-residue acetyltransferase] S-acetyldihydrolipoyllysine (R02569, EC 2.3.1.12). Catalysed by pyruvate dehydrogenase E2 component (dihydrolipoyllysine-residue acetyltransferase): muc (123874083).
- Alternative to steps 1-3: Pyruvate => Acetyl-CoA. Pyruvate + CoA + NAD+ <=> Acetyl-CoA + CO2 + NADH + H+ (R00209, EC 1.2.1.104). Catalysed by pyruvate dehydrogenase E1 component subunit alpha: L(b002); pyruvate dehydrogenase E1 component subunit beta: Pdhb; dihydrolipoyl dehydrogenase: DLDH; pyruvate dehydrogenase E2 component (dihydrolipoyllysine-residue acetyltransferase): muc.
4. Enzyme N6-(dihydrolipoyl)lysine <=> Enzyme N6-(lipoyl)lysine. Reaction R07618 (DLDH), as in step 6 of module M00009.

[Further reactions]
- Acetyl-CoA + Oxaloacetate <=> Citrate. ATP + Citrate + CoA <=> ADP + Orthophosphate + Acetyl-CoA + Oxaloacetate (R00352, EC 2.3.3.8). Catalysed by ATP citrate (pro-S)-lyase: ATPCL (123878592).
- Oxaloacetate => Phosphoenolpyruvate. GTP + Oxaloacetate <=> GDP + Phosphoenolpyruvate + CO2 (R00431, EC 4.1.1.32). Catalysed by phosphoenolpyruvate carboxykinase (GTP): 123865536.
- Oxaloacetate => Phosphoenolpyruvate. ITP + Oxaloacetate <=> IDP + Phosphoenolpyruvate + CO2 (R00726, EC 4.1.1.32). Catalysed by phosphoenolpyruvate carboxykinase (GTP): 123865536.
- Pyruvate => Oxaloacetate. ATP + Pyruvate + HCO3- <=> ADP + Orthophosphate + Oxaloacetate (R00344, EC 6.4.1.1). Catalysed by pyruvate carboxylase: PCB (123873324).

[Compounds on the reference map, across all species]
Pyruvate; Acetyl-CoA; 2-Oxoglutarate; Oxaloacetate; Succinate; Thiamin diphosphate; Phosphoenolpyruvate; Succinyl-CoA; Fumarate; (S)-Malate; Citrate; Isocitrate; cis-Aconitate; 2-(alpha-Hydroxyethyl)thiamine diphosphate; Oxalosuccinate; 3-Carboxy-1-hydroxypropyl-ThPP; Enzyme N6-(lipoyl)lysine; Enzyme N6-(dihydrolipoyl)lysine; [Dihydrolipoyllysine-residue succinyltransferase] S-succinyldihydrolipoyllysine; [Dihydrolipoyllysine-residue acetyltransferase] S-acetyldihydrolipoyllysine

[Modules complete in this genome]
- Citrate cycle, first carbon oxidation, oxaloacetate => 2-oxoglutarate (M00010)
- Citrate cycle, second carbon oxidation, 2-oxoglutarate => oxaloacetate (M00011)
- Gluconeogenesis, oxaloacetate => fructose-6P (M00003)
- Citrate cycle (TCA cycle, Krebs cycle) (M00009)
- Pyruvate oxidation, pyruvate => acetyl-CoA (M00307)

[Related pathways]
- Glycolysis / Gluconeogenesis; Ascorbate and aldarate metabolism; Fatty acid biosynthesis; Fatty acid elongation; Fatty acid degradation; Oxidative phosphorylation; Arginine biosynthesis; Alanine, aspartate and glutamate metabolism; Valine, leucine and isoleucine degradation; Tyrosine metabolism; D-Amino acid metabolism; Glyoxylate and dicarboxylate metabolism
